L-isoleucine biosynthesis in Nitrosarchaeum koreense MY1

Class: Amino-acid biosynthesis. Proteins placed by automatic annotation (unreviewed entries).

Sub-pathway: L-isoleucine from 2-oxobutanoate
Step 1 of 4: acetolactate synthase (EC 2.2.1.6). Genes: MY1_1242 (F9CXJ8), MY1_1243 (F9CXJ9)
  2 pyruvate + H(+) = (2S)-2-acetolactate + CO2 [RHEA:25249]
Step 2 of 4: ketol-acid reductoisomerase (NADP(+)) (EC 1.1.1.86); ketol-acid reductoisomerase [NAD(P)(+)] (EC 1.1.1.383); ketol-acid reductoisomerase (NAD(+)) (EC 1.1.1.382). Genes: ilvC (MY1_1135, F9CX93)
  (2R)-2,3-dihydroxy-3-methylbutanoate + NADP(+) = (2S)-2-acetolactate + NADPH + H(+) [RHEA:22068]
  (2R,3R)-2,3-dihydroxy-3-methylpentanoate + NADP(+) = (S)-2-ethyl-2-hydroxy-3-oxobutanoate + NADPH + H(+) [RHEA:13493]
  (2R)-2,3-dihydroxy-3-methylbutanoate + NAD(+) = (2S)-2-acetolactate + NADH + H(+) [RHEA:30627]
Step 3 of 4: dihydroxy-acid dehydratase (EC 4.2.1.9). Genes: ilvD (MY1_1014, F9CWX2)
  (2R)-2,3-dihydroxy-3-methylbutanoate = 3-methyl-2-oxobutanoate + H2O [RHEA:24809]
  (2R,3R)-2,3-dihydroxy-3-methylpentanoate = (S)-3-methyl-2-oxopentanoate + H2O [RHEA:27694]
Step 4 of 4: branched-chain-amino-acid transaminase (EC 2.6.1.42). Genes: ilvE (MY1_0197, F9CZ10)
  L-leucine + 2-oxoglutarate = 4-methyl-2-oxopentanoate + L-glutamate [RHEA:18321]
  L-isoleucine + 2-oxoglutarate = (S)-3-methyl-2-oxopentanoate + L-glutamate [RHEA:24801]
  L-valine + 2-oxoglutarate = 3-methyl-2-oxobutanoate + L-glutamate [RHEA:24813]
Step 4 of 4: branched-chain-amino-acid transaminase (EC 2.6.1.42). Genes: ilvE (MY1_0139, F9CYV6)
  L-leucine + 2-oxoglutarate = 4-methyl-2-oxopentanoate + L-glutamate [RHEA:18321]
  L-valine + 2-oxoglutarate = 3-methyl-2-oxobutanoate + L-glutamate [RHEA:24813]
  L-isoleucine + 2-oxoglutarate = (S)-3-methyl-2-oxopentanoate + L-glutamate [RHEA:24801]

Not placed at a step:
Other members. Genes: MY1_0946 (F9CWQ5)
